A KEGG organism pathway
Organism: Macaca fascicularis (crab-eating macaque) (Eukaryotes > Animals > Mammals > Primates)
Genes are placed on KEGG's reference pathway by orthology. The organism may not use every step.

Reaction sequence 1:
(1) Glycine => 5-Aminolevulinate. Succinyl-CoA + Glycine <=> 5-Aminolevulinate + CoA + CO2 (R00830, EC 2.3.1.37). Catalysed by 5-aminolevulinate synthase: ALAS1 (101926862), ALAS2 (102140507).
(2) 5-Aminolevulinate => Porphobilinogen. 2 5-Aminolevulinate <=> Porphobilinogen + 2 H2O (R00036, EC 4.2.1.24). Catalysed by porphobilinogen synthase: ALAD (102130527).
(3) Porphobilinogen => Hydroxymethylbilane. 4 Porphobilinogen + H2O <=> Hydroxymethylbilane + 4 Ammonia (R00084, EC 2.5.1.61). Catalysed by hydroxymethylbilane synthase: HMBS (102129355).
(4) Hydroxymethylbilane => Uroporphyrinogen III. Hydroxymethylbilane <=> Uroporphyrinogen III + H2O (R03165, EC 4.2.1.75). Catalysed by uroporphyrinogen-III synthase: UROS (102121845).
(5) Uroporphyrinogen III => Coproporphyrinogen III. Uroporphyrinogen III <=> Coproporphyrinogen III + 4 CO2 (R03197, EC 4.1.1.37). Catalysed by uroporphyrinogen decarboxylase: UROD (102127806).
(6) Coproporphyrinogen III => Protoporphyrinogen IX. Coproporphyrinogen III + Oxygen <=> Protoporphyrinogen IX + 2 CO2 + 2 H2O (R03220, EC 1.3.3.3). Catalysed by coproporphyrinogen III oxidase: CPOX (102118929).
(7) Protoporphyrinogen IX => Protoporphyrin. Protoporphyrinogen IX + 3 Oxygen <=> Protoporphyrin + 3 Hydrogen peroxide (R03222, EC 1.3.3.4). Catalysed by protoporphyrinogen/coproporphyrinogen III oxidase: PPOX (101867136).
(8) Protoporphyrin => Heme. Protoporphyrin + Fe2+ <=> Heme + 2 H+ (R00310, EC 4.98.1.1). Catalysed by protoporphyrin/coproporphyrin ferrochelatase: FECH (102140205).

Reaction sequence 2 (genes listed for only part of it):
(1) L-Glutamyl-tRNA(Glu) => (S)-4-Amino-5-oxopentanoate. Reaction R04109. No gene is listed for this step.
(2) (S)-4-Amino-5-oxopentanoate => 5-Aminolevulinate. Reaction R02272. No gene is listed for this step.
(3) 5-Aminolevulinate => Porphobilinogen. Reaction R00036 (ALAD), as in step 2 of reaction sequence 1.
(4) Porphobilinogen => Hydroxymethylbilane. Reaction R00084 (HMBS), as in step 3 of reaction sequence 1.
(5) Hydroxymethylbilane => Uroporphyrinogen III. Reaction R03165 (UROS), as in step 4 of reaction sequence 1.
(6) Uroporphyrinogen III => Coproporphyrinogen III. Reaction R03197 (UROD), as in step 5 of reaction sequence 1.
(7) Coproporphyrinogen III => Coproporphyrin III. Coproporphyrinogen III + 3 Oxygen <=> Coproporphyrin III + 3 Hydrogen peroxide (R04178, EC 1.3.3.15). Catalysed by protoporphyrinogen/coproporphyrinogen III oxidase: PPOX.
(8) Coproporphyrin III => Fe-coproporphyrin III. Fe-coproporphyrin III + 2 H+ <=> Coproporphyrin III + Fe2+ (R11329, EC 4.99.1.9). Catalysed by protoporphyrin/coproporphyrin ferrochelatase: FECH.
(9) Fe-coproporphyrin III => Heme. Reaction R11522. No gene is listed for this step.

Further reactions:
L-Glutamate => L-Glutamyl-tRNA(Glu). tRNA(Glu) + L-Glutamate + ATP <=> L-Glutamyl-tRNA(Glu) + Diphosphate + AMP (R05578, EC 6.1.1.17). Catalysed by glutamyl-tRNA synthetase: EARS2 (101926460); bifunctional glutamyl/prolyl-tRNA synthetase: EPRS1 (101866187).
Cob(II)yrinate a,c diamide => Adenosyl cobyrinate a,c diamide. 2 ATP + 2 Cob(II)yrinate a,c diamide + [Reduced NADPH---hemoprotein reductase] <=> 2 Triphosphate + 2 Adenosyl cobyrinate a,c diamide + [Oxidized NADPH---hemoprotein reductase] (R12184, EC 2.5.1.17). Catalysed by cob(I)alamin adenosyltransferase: MMAB (102124961).
Cob(I)yrinate a,c diamide => Adenosyl cobyrinate a,c diamide. Cob(I)yrinate a,c diamide + ATP <=> Adenosyl cobyrinate a,c diamide + Triphosphate (R05220, EC 2.5.1.17). Catalysed by cob(I)alamin adenosyltransferase: MMAB.
Uroporphyrinogen I => Coproporphyrinogen I. Uroporphyrinogen I <=> Coproporphyrinogen I + 4 CO2 (R04972, EC 4.1.1.37). Catalysed by uroporphyrinogen decarboxylase: UROD.
Heme <=> Biliverdin + Fe2+. Heme + 3 [Reduced NADPH---hemoprotein reductase] + 3 Oxygen <=> Biliverdin + CO + Fe2+ + 3 [Oxidized NADPH---hemoprotein reductase] + 3 H2O (R00311, EC 1.14.14.18). Catalysed by heme oxygenase 1: HMOX1 (101926565); heme oxygenase 2: HMOX2 (102143766).
Fe2+ => Fe3+. Oxygen + 4 Fe2+ + 4 H+ <=> 4 Fe3+ + 2 H2O (R00078, EC 1.16.3.1). Catalysed by ferritin heavy chain: FTH1 (101926130), 102124852, 102144668, 123573447, 123574524; ceruloplasmin: CP (102137176), 102139450; ferritin light chain: 102115001, 102119047, FTL (141406951); hephaestin: HEPHL1 (102133699), HEPH (102146536); ferritin, mitochondrial: FTMT (102130236); frataxin: FXN (102120656).
Biliverdin => Bilirubin. Bilirubin + NAD+ <=> Biliverdin + NADH + H+ (R02391, EC 1.3.1.24). Catalysed by biliverdin reductase: BLVRA (102136439); biliverdin reductase / flavin reductase: BLVRB (102142962).
Bilirubin => Bilirubin beta-diglucuronide. 2 UDP-glucuronate + Bilirubin <=> 2 UDP + Bilirubin beta-diglucuronide (R02389, EC 2.4.1.17). Catalysed by glucuronosyltransferase: 102118731, UGT2B4 (102121904), 102123935, UGT2A3 (102124844), UGT2B23 (102125239), 102126139, 102127013, UGT2B20 (102128580), 102134578, UGT1A8 (107126974), UGT1A9 (107126976), UGT1A3 (107126977), UGT1A6 (110006326), 123567991, 123567992, 135964442, 135966642.
Bilirubin beta-diglucuronide => D-Urobilinogen. Bilirubin beta-diglucuronide + 2 H2O + 3 Reduced acceptor <=> D-Urobilinogen + 2 D-Glucuronate + 3 Acceptor (R04979, EC 3.2.1.31). Catalysed by beta-glucuronidase: GUSB (102142959), 135970120.
Biliverdin => Bilirubin. Bilirubin + NADP+ <=> Biliverdin + NADPH + H+ (R02393, EC 1.3.1.24). Catalysed by biliverdin reductase: BLVRA; biliverdin reductase / flavin reductase: BLVRB.
Heme => Cytochrome c. Cytochrome c <=> Apocytochrome c + Heme (R02480, EC 4.4.1.17). Catalysed by cytochrome c heme-lyase: HCCS (102130747).
Heme => Heme O. Heme + H2O + trans,trans-Farnesyl diphosphate <=> Heme O + Diphosphate (R07411, EC 2.5.1.141). Catalysed by heme o synthase: COX10 (102132338).
Heme O => Heme A. Heme O + H2O + 2 Acceptor <=> Heme A + 2 Reduced acceptor (R07412, EC 1.17.99.9). Catalysed by heme a synthase: COX15 (102142811).
Cob(I)alamin => Cobamide coenzyme. ATP + Cob(I)alamin <=> Triphosphate + Cobamide coenzyme (R01492, EC 2.5.1.17). Catalysed by cob(I)alamin adenosyltransferase: MMAB.
Cobinamide => Adenosyl cobinamide. ATP + Cobinamide <=> Triphosphate + Adenosyl cobinamide (R07268, EC 2.5.1.17). Catalysed by cob(I)alamin adenosyltransferase: MMAB.

The pathway described above: Porphyrin metabolism - Macaca fascicularis (crab-eating macaque)
KEGG pathway mcf00860
Class: Metabolism > Metabolism of cofactors and vitamins

Porphyrins are a group of chemical compounds with the backbone ring structure consisting of four linked pyrrole units. Metal complexes of porphyrins, as well as those of corrinoids with the one-carbon shorter ring structure, play important biological roles. They include iron-containing heme, magnesium-containing chlorophyll, nickel-containing coenzyme F430 and cobalt-containing cobamide (such as vitamin B12 coenzyme) as shown in this map.

Modules complete in this genome:
Heme biosynthesis, animals and fungi, glycine => heme (M00868)
